A KEGG organism pathway
Organism: Acinetobacter corruptisaponis (Prokaryotes > Bacteria > other Gammaproteobacteria > Acinetobacter)
Derived from the reference map by orthology, which does not show that the pathway is active here.
Only part of this genome's gene assignments is listed here.

## Reaction sequence 1 (genes listed for only part of it)
Step 1: D-Erythrose 4-phosphate <=> 4-Phospho-D-erythronate. Reaction R01825.
Step 2: 4-Phospho-D-erythronate <=> 2-Oxo-3-hydroxy-4-phosphobutanoate. Reaction R04210.
Step 3: 2-Oxo-3-hydroxy-4-phosphobutanoate <=> O-Phospho-4-hydroxy-L-threonine. O-Phospho-4-hydroxy-L-threonine + 2-Oxoglutarate <=> 2-Oxo-3-hydroxy-4-phosphobutanoate + L-Glutamate (R05085, EC 2.6.1.52). Catalysed by phosphoserine aminotransferase: serC (QLH32_16525).
Step 4: O-Phospho-4-hydroxy-L-threonine => 2-Amino-3-oxo-4-phosphonooxybutyrate. O-Phospho-4-hydroxy-L-threonine + NAD+ <=> 2-Amino-3-oxo-4-phosphonooxybutyrate + NADH + H+ (R05681, EC 1.1.1.262). Catalysed by 4-hydroxythreonine-4-phosphate dehydrogenase: pdxA (QLH32_08070).
Step 5: 2-Amino-3-oxo-4-phosphonooxybutyrate => 3-Amino-2-oxopropyl phosphate. 2-Amino-3-oxo-4-phosphonooxybutyrate <=> 3-Amino-2-oxopropyl phosphate + CO2 (R07406, EC 1.1.1.262). Catalysed by 4-hydroxythreonine-4-phosphate dehydrogenase: pdxA.
Step 6: 3-Amino-2-oxopropyl phosphate => Pyridoxine phosphate. 3-Amino-2-oxopropyl phosphate + 1-Deoxy-D-xylulose 5-phosphate <=> Pyridoxine phosphate + Orthophosphate + 2 H2O (R05838, EC 2.6.99.2). Catalysed by pyridoxine 5-phosphate synthase: pdxJ (QLH32_16965).
Step 7: Pyridoxine phosphate => Pyridoxal phosphate. Reaction R00278.

## Further reactions
O-Phospho-4-hydroxy-L-threonine => 4-Hydroxy-L-threonine. O-Phospho-4-hydroxy-L-threonine + H2O <=> 4-Hydroxy-L-threonine + Orthophosphate (R05086, EC 4.2.3.1). Catalysed by threonine synthase: thrC (QLH32_09630).

The pathway described above: Vitamin B6 metabolism - Acinetobacter corruptisaponis
KEGG pathway acot00750
Class: Metabolism > Metabolism of cofactors and vitamins
